GMP biosynthesis in Leucobacter insecticola

Class: Purine metabolism. Proteins placed by automatic annotation (unreviewed entries).

Sub-pathway: GMP from XMP (L-Gln route)
Step 1 of 1: GMP synthase (glutamine-hydrolyzing) (EC 6.3.5.2). Genes: guaA (G7067_06305, A0A6G8FI42)
  XMP + L-glutamine + ATP + H2O = GMP + L-glutamate + AMP + diphosphate + 2 H(+) [RHEA:11680]
